Pathway: Thiamine metabolism - Alteracholeplasma palmae
KEGG pathway apal00730
Organism: Alteracholeplasma palmae (Prokaryotes > Bacteria > Mycoplasmatota > Acholeplasma)
The steps and any description are KEGG's general ones. This genome's genes are matched to them by orthology.
Class: Metabolism > Metabolism of cofactors and vitamins

Reactions
- Adenylyl-[sulfur-carrier protein] => Thiocarboxy-[sulfur-carrier protein]. [Enzyme]-S-sulfanylcysteine + Adenylyl-[sulfur-carrier protein] + Reduced acceptor <=> AMP + Thiocarboxy-[sulfur-carrier protein] + [Enzyme]-cysteine + Acceptor (R07461, EC 2.8.1.4). Catalysed by tRNA uracil 4-sulfurtransferase: thiI (BN85402420).
- Thiamin monophosphate => Thiamine. Thiamin monophosphate + H2O <=> Thiamine + Orthophosphate (R02135, EC 3.1.3.100). Catalysed by ribosome biogenesis GTPase / thiamine phosphate phosphatase: rsgA (BN85404070).
- Thiamine => Thiamin diphosphate. ATP + Thiamine <=> AMP + Thiamin diphosphate (R00619, EC 2.7.6.2). Catalysed by thiamine pyrophosphokinase: thi80 (BN85404090).
- Thiamin diphosphate => Thiamin monophosphate. Thiamin diphosphate + H2O <=> Thiamin monophosphate + Orthophosphate (R00615, EC 3.6.1.-). Catalysed by ribosome biogenesis GTPase / thiamine phosphate phosphatase: rsgA.
- Thiamin diphosphate => Thiamin triphosphate. Thiamin diphosphate + ADP <=> Thiamin triphosphate + AMP (R11319, EC 2.7.4.3). Catalysed by adenylate kinase: adk (BN85413290).
